Pathway: Base excision repair - Bradyrhizobium roseum
KEGG pathway bros03410
Organism: Bradyrhizobium roseum (Prokaryotes > Bacteria > Alphaproteobacteria > Bradyrhizobium)
Genes are placed on KEGG's reference pathway by orthology. The organism may not use every step.
Only part of this genome's gene assignments is listed here.
Class: Genetic Information Processing > Replication and repair

Base excision repair (BER) is the predominant DNA damage repair pathway for the processing of small base lesions, derived from oxidation and alkylation damages. BER is normally defined as DNA repair initiated by lesion-specific DNA glycosylases and completed by either of the two sub-pathways: short-patch BER where only one nucleotide is replaced and long-patch BER where 2-13 nucleotides are replaced. Each sub-pathway of BER relies on the formation of protein complexes that assemble at the site of the DNA lesion and facilitate repair in a coordinated fashion. This process of complex formation appears to provide an increase in specificity and efficiency to the BER pathway, thereby facilitating the maintenance of genome integrity by preventing the accumulation of highly toxic repair intermediates.

## Genes
* ligA (QUH67_28230): DNA ligase (NAD+) [K01972; EC 6.5.1.2]
* polA (QUH67_32595): DNA polymerase I [K02335; EC 2.7.7.7]
* mutY (QUH67_08770): A/G-specific adenine glycosylase [K03575; EC 3.2.2.31]
* recJ (QUH67_18885): single-stranded-DNA-specific exonuclease [K07462; EC 3.1.-.-]
* mutM (QUH67_00370): formamidopyrimidine-DNA glycosylase [K10563; EC 3.2.2.23, 4.2.99.18]
* nth (QUH67_00750): endonuclease III [K10773; EC 3.2.2.-, 4.2.99.18]
